D-alanine biosynthesis in Leptotrichia shahii

Class: Amino-acid biosynthesis. Proteins placed by automatic annotation (unreviewed entries).

Sub-pathway: D-alanine from L-alanine
Step 1 of 1: alanine racemase (EC 5.1.1.1). Genes: JCM16776_0434 (A0A510JLJ7)
  L-alanine = D-alanine [RHEA:20249]
